# C5-Branched dibasic acid metabolism - Nocardioides jishulii
KEGG pathway noi00660
Organism: Nocardioides jishulii (Prokaryotes > Bacteria > Actinomycetota > Nocardioides)
Genes are placed on KEGG's reference pathway by orthology. The organism may not use every step.
Only part of this genome's gene assignments is listed here.
Class: Metabolism > Carbohydrate metabolism

## Isoleucine biosynthesis, pyruvate => 2-oxobutanoate (module M00535, partly present)
Step 1: Pyruvate => (R)-2-Methylmalate. Reaction R07399.
Step 2: (R)-2-Methylmalate <=> 2-Methylmaleate. (R)-2-Methylmalate <=> 2-Methylmaleate + H2O (R03896, EC 4.2.1.35). Catalysed by 3-isopropylmalate/(R)-2-methylmalate dehydratase large subunit: leuC (FCL41_05380); 3-isopropylmalate/(R)-2-methylmalate dehydratase small subunit: leuD (FCL41_05385).
Step 3: 2-Methylmaleate <=> D-erythro-3-Methylmalate. 2-Methylmaleate + H2O <=> D-erythro-3-Methylmalate (R03898, EC 4.2.1.35). Catalysed by 3-isopropylmalate/(R)-2-methylmalate dehydratase large subunit: leuC; 3-isopropylmalate/(R)-2-methylmalate dehydratase small subunit: leuD.
Step 4: D-erythro-3-Methylmalate <=> 2-Oxobutanoate. 2-Oxobutanoate + CO2 + NADH + H+ <=> D-erythro-3-Methylmalate + NAD+ (R00994, EC 1.1.1.85). Catalysed by 3-isopropylmalate dehydrogenase: FCL41_05270.

## Further reactions
Pyruvate => (S)-2-Acetolactate. (S)-2-Acetolactate + CO2 <=> 2 Pyruvate (R00226, EC 2.2.1.6). Catalysed by acetolactate synthase I/II/III large subunit: FCL41_05205; acetolactate synthase I/III small subunit: ilvN (FCL41_05210).
Propanoyl-CoA + Glyoxylate <=> L-erythro-3-Methylmalyl-CoA (R00934, EC 4.1.3.24). Catalysed by malyl-CoA/(S)-citramalyl-CoA lyase: FCL41_01330.
L-erythro-3-Methylmalyl-CoA <=> 2-Methylfumaryl-CoA. L-erythro-3-Methylmalyl-CoA <=> 2-Methylfumaryl-CoA + H2O (R05076, EC 4.2.1.148). Catalysed by 2-methylfumaryl-CoA hydratase: FCL41_11755.
Itaconate <=> Itaconyl-CoA. ATP + Itaconate + CoA <=> ADP + Orthophosphate + Itaconyl-CoA (R02404, EC 6.2.1.5). Catalysed by succinyl-CoA synthetase alpha subunit: sucD (FCL41_12960); succinyl-CoA synthetase beta subunit: sucC (FCL41_12965).
(3S)-Citramalyl-CoA <=> Pyruvate. (3S)-Citramalyl-CoA <=> Acetyl-CoA + Pyruvate (R00237, EC 4.1.3.25). Catalysed by malyl-CoA/(S)-citramalyl-CoA lyase: FCL41_01330.
(3S)-Citramalyl-CoA <=> Itaconyl-CoA. (3S)-Citramalyl-CoA <=> Itaconyl-CoA + H2O (R02491, EC 4.2.1.56). Catalysed by itaconyl-CoA hydratase: FCL41_07655.
